A KEGG organism pathway
Organism: Pseudodesulfovibrio methanolicus (Prokaryotes > Bacteria > Thermodesulfobacteriota > Pseudodesulfovibrio)
Genes are placed on KEGG's reference pathway by orthology. The organism may not use every step.
Only part of this genome's gene assignments is listed here.

Reactions:
* O-Phospho-L-homoserine => L-Threonine. O-Phospho-L-homoserine + H2O <=> L-Threonine + Orthophosphate (R01466, EC 4.2.3.1). Catalysed by threonine synthase: thrC (V8V93_14495).
* Glycine <=> L-Serine. 5,10-Methylenetetrahydrofolate + Glycine + H2O <=> Tetrahydrofolate + L-Serine (R00945, EC 2.1.2.1). Catalysed by glycine hydroxymethyltransferase: glyA (V8V93_18845).
* O-Phospho-L-serine => L-Serine. O-Phospho-L-serine + H2O <=> L-Serine + Orthophosphate (R00582, EC 3.1.3.3). Catalysed by phosphoserine phosphatase: serB (V8V93_00680).
* Choline => Betaine aldehyde. Choline + Acceptor <=> Betaine aldehyde + Reduced acceptor (R01025, EC 1.1.99.1). Catalysed by choline dehydrogenase: betA (V8V93_12120).
* Glycine + Lipoylprotein <=> [Protein]-S8-aminomethyldihydrolipoyllysine + CO2 (R03425, EC 1.4.4.2). Catalysed by glycine cleavage system P protein (glycine dehydrogenase) subunit 1: gcvPA (V8V93_09550).
* [Protein]-S8-aminomethyldihydrolipoyllysine + Tetrahydrofolate <=> Dihydrolipoylprotein + 5,10-Methylenetetrahydrofolate + Ammonia (R04125, EC 2.1.2.10). Catalysed by glycine cleavage system T protein (aminomethyltransferase): gcvT (V8V93_12040).
* L-Serine => Phosphatidylserine. CDP-diacylglycerol + L-Serine <=> CMP + Phosphatidylserine (R01800, EC 2.7.8.8). Catalysed by CDP-diacylglycerol---serine O-phosphatidyltransferase: pssA (V8V93_13490).
* L-Serine => L-Tryptophan. L-Serine + Indoleglycerol phosphate <=> L-Tryptophan + D-Glyceraldehyde 3-phosphate + H2O (R02722, EC 4.2.1.20). Catalysed by tryptophan synthase alpha chain: trpA (V8V93_07945).
* 2-Phospho-D-glycerate <=> 3-Phospho-D-glycerate (R01518, EC 5.4.2.11, 5.4.2.12). Catalysed by 2,3-bisphosphoglycerate-dependent phosphoglycerate mutase: gpmA (V8V93_13555); 2,3-bisphosphoglycerate-independent phosphoglycerate mutase: gpmI (V8V93_10790).

Other genes on the map:
* gcvH (V8V93_09555): glycine cleavage system H protein [K02437]

The pathway described above: Glycine, serine and threonine metabolism - Pseudodesulfovibrio methanolicus
KEGG pathway pmen00260
Class: Metabolism > Amino acid metabolism

Serine is derived from 3-phospho-D-glycerate, an intermediate of glycolysis, and glycine is derived from serine. Threonine is an essential amino acid, which animals cannot synthesize. In bacteria and plants, threonine is derived from aspartate.
